Hexose metabolism in Burkholderia vietnamiensis G4

Class: Carbohydrate metabolism. Proteins placed by automatic annotation (unreviewed entries).

Member: aldose 1-epimerase (EC 5.1.3.3). Genes: Bcep1808_5646 (A4JQN1), Bcep1808_6453 (A4JSU7)
  alpha-D-glucose = beta-D-glucose [RHEA:10264]
